ecModel (Yeast-Species-GEMs, ec_Eremothecium_sinecaudum_GEM): Biosynthesis of antibiotics (part 2 of 2)
Organism: Eremothecium sinecaudum
333 reactions and 179 genes.

- H2O + L-arginine + 0.0010288 prot_A0A109UY09 → ornithine + urea in the cytoplasm. arginase (No1), encoded by CAR1.
- carbamoyl phosphate + ornithine → H+ + L-citrulline + phosphate in the cytoplasm. ornithine carbamoyltransferase (EC 2.1.3.3), encoded by ARG3.
- H+ + ornithine → CO2 + putrescine in the cytoplasm. ornithine decarboxylase (EC 4.1.1.17), encoded by SPE1.
- 4.8393e-07 prot_A0A125RDX8 + pmet_r_0216_REV → 2-oxoglutarate + L-aspartate in the cytoplasm. aspartate transaminase (reversible) (No2), encoded by AAT1.
- 3-phospho-serine + H2O → L-serine + phosphate in the cytoplasm. phosphoserine phosphatase (L-serine) (EC 3.1.3.3), encoded by SER2.
- pmet_r_0216 + 8.6266e-07 prot_A0A125RDX8 → L-glutamate + oxaloacetate in the cytoplasm. aspartate transaminase (No2), encoded by AAT1.
- 2-methylbutanal + H+ + NADH + 8.0515e-06 prot_A0A0X8HV18 → 2-methylbutanol + NAD in the cytoplasm. aldehyde dehydrogenase (2-methylbutanol, NAD) (No1), encoded by SFA1.
- ATP + H+ + L-2-aminoadipate + NADPH → AMP + diphosphate + L-allysine + NADP(+) in the cytoplasm. L-aminoadipate-semialdehyde dehydrogenase (NADPH) (EC 1.2.1.31, 1.2.1.95, 2.7.8.7), encoded by LYS2 and LYS5.
- 3-methylbutanal + H+ + NADH + 8.0515e-06 prot_A0A0X8HV18 → isoamylol + NAD in the cytoplasm. aldehyde dehydrogenase (isoamyl alcohol, NAD) (No1), encoded by SFA1.
- adenosine 3',5'-bismonophosphate + H2O → AMP + phosphate in the cytoplasm. 3',5'-bisphosphate nucleotidase (EC 3.1.3.7), encoded by MET22.
- H+ + 2 pyruvate → 2-acetyllactic acid + CO2 in the mitochondrion. acetolactate synthase (EC 2.2.1.6), encoded by (ILV6 and ILV2) or ILV2.
- 2-acetyllactic acid [mitochondrion] + H+ [mitochondrion] + NADPH [mitochondrion] + 0.00028345 prot_A0A109UZP0 [cytoplasm] → (R)-2,3-dihydroxy-3-methylbutanoate [mitochondrion] + NADP(+) [mitochondrion]. acetohydroxy acid isomeroreductase (No1), encoded by ILV5.
- (R)-2,3-dihydroxy-3-methylbutanoate → 3-methyl-2-oxobutanoate + H2O in the mitochondrion. dihydroxy-acid dehydratase (2,3-dihydroxy-3-methylbutanoate) (EC 4.2.1.9), encoded by ILV3.
- 3-methyl-2-oxobutanoate [mitochondrion] + L-glutamate [mitochondrion] + 2.584e-07 prot_A0A0X8HUY9 [cytoplasm] → 2-oxoglutarate [mitochondrion] + L-valine [mitochondrion]. valine transaminase, mitochondiral (reversible) (No1), encoded by BAT1.
- 2-oxoglutarate + erythro-4-hydroxy-L-glutamic acid → 4-hydroxy-2-oxoglutarate + L-glutamate in the mitochondrion. L-erythro-4-hydroxyglutamate:2-oxoglutarate aminotransferase (EC 2.6.1.1), encoded by AAT1.
- L-glutamate + oxaloacetate → 2-oxoglutarate + L-aspartate in the mitochondrion. aspartate transaminase (EC 2.6.1.1), encoded by AAT1.
- 2-oxoglutarate + acetyl-CoA + H2O → CoA + H+ + homocitrate in the mitochondrion. homocitrate synthase (EC 2.3.3.14), encoded by LYS21 or LYS20.
- homocitrate [mitochondrion] + 0.00011111 prot_A0A0X8HT56 [cytoplasm] → but-1-ene-1,2,4-tricarboxylic acid [mitochondrion] + H2O [mitochondrion]. 2-methylcitrate dehydratase (No1), encoded by LYS4.
- but-1-ene-1,2,4-tricarboxylic acid + H2O → pmet_r_0542 in the mitochondrion. homoacontinate hydratase (arm), encoded by ACO2 or LYS4.
- pmet_r_0542 [mitochondrion] + 0.00037037 prot_A0A109UYG4 [cytoplasm] → homoisocitrate [mitochondrion]. homoacontinate hydratase (No1), encoded by ACO2.
- homoisocitrate + NAD → 2-oxoadipic acid + CO2 + H+ + NADH in the mitochondrion. homoisocitrate dehydrogenase (EC 1.1.1.87), encoded by LYS12.
- homoisocitrate → pmet_r_0542_REV in the mitochondrion. homoacontinate hydratase (reversible) (arm), encoded by ACO2 or LYS4.
- 1.382e-10 prot_A0A109UYG4 [cytoplasm] + pmet_r_0542_REV [mitochondrion] → but-1-ene-1,2,4-tricarboxylic acid [mitochondrion] + H2O [mitochondrion]. homoacontinate hydratase (reversible) (No1), encoded by ACO2.
- but-1-ene-1,2,4-tricarboxylic acid [mitochondrion] + H2O [mitochondrion] + 0.00011111 prot_A0A0X8HT56 [cytoplasm] → homocitrate [mitochondrion]. 2-methylcitrate dehydratase (reversible) (No1), encoded by LYS4.
- 0.00011111 prot_A0A0X8HT56 [cytoplasm] + pmet_r_0542_REV [mitochondrion] → but-1-ene-1,2,4-tricarboxylic acid [mitochondrion] + H2O [mitochondrion]. homoacontinate hydratase (reversible) (No2), encoded by LYS4.
- 0.00011111 prot_A0A0X8HT56 [cytoplasm] + pmet_r_0542 [mitochondrion] → homoisocitrate [mitochondrion]. homoacontinate hydratase (No2), encoded by LYS4.
- 2-oxoglutarate [mitochondrion] + L-isoleucine [mitochondrion] + 2.584e-07 prot_A0A0X8HUY9 [cytoplasm] → (S)-3-methyl-2-oxopentanoate [mitochondrion] + L-glutamate [mitochondrion]. isoleucine transaminase (No1), encoded by BAT1.
- (S)-3-methyl-2-oxopentanoate [mitochondrion] + L-glutamate [mitochondrion] + 2.584e-07 prot_A0A0X8HUY9 [cytoplasm] → 2-oxoglutarate [mitochondrion] + L-isoleucine [mitochondrion]. isoleucine transaminase (reversible) (No1), encoded by BAT1.
- 2-oxoglutarate [mitochondrion] + L-leucine [mitochondrion] + 3.0933e-07 prot_A0A0X8HUY9 [cytoplasm] → 4-methyl-2-oxopentanoate [mitochondrion] + L-glutamate [mitochondrion]. leucine transaminase (No1), encoded by BAT1.
- 4-methyl-2-oxopentanoate [mitochondrion] + L-glutamate [mitochondrion] + 2.584e-07 prot_A0A0X8HUY9 [cytoplasm] → 2-oxoglutarate [mitochondrion] + L-leucine [mitochondrion]. leucine transaminase (reversible) (No1), encoded by BAT1.
- 2-oxoglutarate [mitochondrion] + H+ [mitochondrion] + lipoamide [mitochondrion] + 4.2801e-07 prot_A0A0X8HRS7 [cytoplasm] + 4.2801e-07 prot_A0A109UWQ3 [cytoplasm] + 4.2801e-07 prot_A0A120K1S2 [cytoplasm] → CO2 [mitochondrion] + S(8)-succinyldihydrolipoamide [mitochondrion]. oxoglutarate dehydrogenase (lipoamide) (No1), encoded by KGD2 and LPD1 and KGD1.
- CoA [mitochondrion] + S(8)-succinyldihydrolipoamide [mitochondrion] + 3.0899e-07 prot_A0A0X8HRS7 [cytoplasm] + 3.0899e-07 prot_A0A109UWQ3 [cytoplasm] + 3.0899e-07 prot_A0A120K1S2 [cytoplasm] → dihydrolipoamide [mitochondrion] + succinyl-CoA [mitochondrion]. oxoglutarate dehydrogenase (dihydrolipoamide S-succinyltransferase) (No1), encoded by KGD2 and LPD1 and KGD1.
- dihydrolipoamide [mitochondrion] + NAD [mitochondrion] + 3.0899e-07 prot_A0A0X8HRS7 [cytoplasm] + 3.0899e-07 prot_A0A109UWQ3 [cytoplasm] + 3.0899e-07 prot_A0A120K1S2 [cytoplasm] → H+ [mitochondrion] + lipoamide [mitochondrion] + NADH [mitochondrion]. glycine-cleavage complex (lipoamide) (No1), encoded by KGD2 and LPD1 and KGD1.
- ADP [mitochondrion] + phosphate [mitochondrion] + succinyl-CoA [mitochondrion] + 1.382e-06 prot_A0A0X8HRV1 [cytoplasm] + 1.382e-06 prot_A0A120K2M5 [cytoplasm] → ATP [mitochondrion] + CoA [mitochondrion] + succinate [mitochondrion]. succinate-CoA ligase (ADP-forming) (No1), encoded by LSC2 and LSC1.
- succinate + ubiquinone-6 → pmet_r_1021 in the mitochondrion. succinate dehydrogenase (ubiquinone-6) (arm), encoded by (AW171_hschr2831 and YJL045W and SDH3 and SDH2) or (AW171_hschr2831 and SDH3 and SDH1 and SDH2) or (SHH4 and YJL045W and SDH3 and SDH2).
- pmet_r_1021 [mitochondrion] + 1.6633e-06 prot_A0A0X8HT74 [cytoplasm] + 1.6633e-06 prot_A0A120K154 [cytoplasm] → fumarate [mitochondrion] + ubiquinol-6 [mitochondrion]. succinate dehydrogenase (ubiquinone-6) (No1), encoded by AW171_hschr2831 and SDH2.
- fumarate + H2O → (S)-malate in the mitochondrion. fumarase (EC 4.2.1.2), encoded by FUM1.
- (S)-malate → fumarate + H2O in the mitochondrion. fumarase (reversible) (EC 4.2.1.2), encoded by FUM1.
- fumarate + ubiquinol-6 → pmet_r_1021_REV in the mitochondrion. succinate dehydrogenase (ubiquinone-6) (reversible) (arm), encoded by (AW171_hschr2831 and YJL045W and SDH3 and SDH2) or (AW171_hschr2831 and SDH3 and SDH1 and SDH2) or (SHH4 and YJL045W and SDH3 and SDH2).
- 3.4897e-06 prot_A0A0X8HT74 [cytoplasm] + 3.4897e-06 prot_A0A120K154 [cytoplasm] + pmet_r_1021_REV [mitochondrion] → succinate [mitochondrion] + ubiquinone-6 [mitochondrion]. succinate dehydrogenase (ubiquinone-6) (reversible) (No1), encoded by AW171_hschr2831 and SDH2.
- 3.4897e-06 prot_A0A0X8HT74 [cytoplasm] + 3.4897e-06 prot_A0A120K154 [cytoplasm] + 3.4897e-06 prot_A0A0X8HWF2 [cytoplasm] + pmet_r_1021_REV [mitochondrion] → succinate [mitochondrion] + ubiquinone-6 [mitochondrion]. succinate dehydrogenase (ubiquinone-6) (reversible) (No2), encoded by AW171_hschr2831 and SDH1 and SDH2.
- 3.4897e-06 prot_A0A0X8HT74 [cytoplasm] + pmet_r_1021_REV [mitochondrion] → succinate [mitochondrion] + ubiquinone-6 [mitochondrion]. succinate dehydrogenase (ubiquinone-6) (reversible) (No3), encoded by SDH2.
- (S)-malate [mitochondrion] + NAD [mitochondrion] + 1.5432e-05 prot_A0A0X8HS93 [cytoplasm] → H+ [mitochondrion] + NADH [mitochondrion] + oxaloacetate [mitochondrion]. malate dehydrogenase (No1), encoded by MDH1.
- acetyl-CoA + H2O + oxaloacetate → citrate + CoA + H+ in the mitochondrion. citrate synthase (EC 2.3.3.1), encoded by CIT1.
- citrate → cis-aconitate + H2O in the mitochondrion. citrate to cis-aconitate(3-) (EC 4.2.1.3), encoded by ACO1.
- cis-aconitate + H2O → isocitrate in the mitochondrion. cis-aconitate(3-) to isocitrate (EC 4.2.1.3), encoded by ACO1.
- isocitrate + NAD → 2-oxoglutarate + CO2 + NADH in the mitochondrion. isocitrate dehydrogenase (NAD+) (EC 1.1.1.41), encoded by IDH1 and IDH2.
- 2-oxoglutarate [mitochondrion] + L-valine [mitochondrion] + 2.2474e-07 prot_A0A0X8HUY9 [cytoplasm] → 3-methyl-2-oxobutanoate [mitochondrion] + L-glutamate [mitochondrion]. valine transaminase, mitochondiral (No1), encoded by BAT1.
- acetyl-CoA [mitochondrion] + L-glutamate [mitochondrion] + 0.0012626 prot_A0A109UY42 [cytoplasm] → CoA [mitochondrion] + H+ [mitochondrion] + N-acetyl-L-glutamate [mitochondrion]. N-acteylglutamate synthase (No1), encoded by ARG2.
- ATP + N-acetyl-L-glutamate → ADP + N-acetyl-L-gamma-glutamyl phosphate in the mitochondrion. acetylglutamate kinase (EC 1.2.1.38, 2.7.2.8), encoded by ARG5,6.
- H+ + N-acetyl-L-gamma-glutamyl phosphate + NADPH → 2-acetamido-5-oxopentanoate + NADP(+) + phosphate in the mitochondrion. N-acetyl-g-glutamyl-phosphate reductase (EC 1.2.1.38, 2.7.2.8), encoded by ARG5,6.
- acetaldehyde + H2O + NADP(+) → acetate + 2 H+ + NADPH in the mitochondrion. aldehyde dehydrogenase (acetylaldehyde, NADP) (EC 1.2.1.5), encoded by ALD5 or ALD4.
- acetate [mitochondrion] + ATP [mitochondrion] + CoA [mitochondrion] + 2.9551e-08 prot_A0A120K263 [cytoplasm] → acetyl-CoA [mitochondrion] + AMP [mitochondrion] + diphosphate [mitochondrion]. acetyl-CoA synthetase (No1), encoded by ACS1.
- 2 acetyl-CoA → acetoacetyl-CoA + CoA in the mitochondrion. acetyl-CoA C-acetyltransferase (EC 2.3.1.9), encoded by ERG10.
- acetoacetyl-CoA + CoA → 2 acetyl-CoA in the mitochondrion. acetyl-CoA C-acetyltransferase (reversible) (EC 2.3.1.9), encoded by ERG10.
- acetoacetyl-CoA [mitochondrion] + acetyl-CoA [mitochondrion] + H2O [mitochondrion] + 0.00066934 prot_A0A0X8HU50 [cytoplasm] → 3-hydroxy-3-methylglutaryl-CoA [mitochondrion] + CoA [mitochondrion] + H+ [mitochondrion]. hydroxymethylglutaryl CoA synthase (No1), encoded by ERG13.
- H2O + indol-3-ylacetaldehyde + NADP(+) → 2 H+ + indole-3-acetate + NADPH in the mitochondrion. aldehyde dehydrogenase (indole-3-acetaldehyde, NADP) (EC 1.2.1.5), encoded by ALD5 or ALD4.
- isocitrate [mitochondrion] + NADP(+) [mitochondrion] + 4.7646e-06 prot_A0A0X8HRE4 [cytoplasm] → 2-oxoglutarate [mitochondrion] + CO2 [mitochondrion] + NADPH [mitochondrion]. isocitrate dehydrogenase (No1), encoded by IDP1.
- CoA [mitochondrion] + H+ [mitochondrion] + N-acetyl-L-glutamate [mitochondrion] + 0.00035613 prot_A0A109UY42 [cytoplasm] → acetyl-CoA [mitochondrion] + L-glutamate [mitochondrion]. N-acteylglutamate synthase (reversible) (No1), encoded by ARG2.
- isocitrate → cis-aconitate + H2O in the mitochondrion. cis-aconitate(3-) to isocitrate (reversible) (EC 4.2.1.3), encoded by ACO1.
- cis-aconitate + H2O → citrate in the mitochondrion. citrate to cis-aconitate(3-) (reversible) (EC 4.2.1.3), encoded by ACO1.
- H+ [mitochondrion] + NADH [mitochondrion] + oxaloacetate [mitochondrion] + 3.2413e-08 prot_A0A0X8HS93 [cytoplasm] → (S)-malate [mitochondrion] + NAD [mitochondrion]. malate dehydrogenase (reversible) (No1), encoded by MDH1.
- pmet_r_1021 [mitochondrion] + 1.6633e-06 prot_A0A0X8HT74 [cytoplasm] + 1.6633e-06 prot_A0A120K154 [cytoplasm] + 1.6633e-06 prot_A0A0X8HWF2 [cytoplasm] → fumarate [mitochondrion] + ubiquinol-6 [mitochondrion]. succinate dehydrogenase (ubiquinone-6) (No2), encoded by AW171_hschr2831 and SDH1 and SDH2.
- pmet_r_1021 [mitochondrion] + 1.6633e-06 prot_A0A0X8HT74 [cytoplasm] → fumarate [mitochondrion] + ubiquinol-6 [mitochondrion]. succinate dehydrogenase (ubiquinone-6) (No3), encoded by SDH2.
- 3-oxooctadecanoyl-CoA + CoA → acetyl-CoA + palmitoyl-CoA in the peroxisome. acetyl-CoA C-acyltransferase (palmitoyl-CoA) (EC 2.3.1.16), encoded by POT1.
- acetyl-CoA + H2O + oxaloacetate → citrate + CoA + H+ in the peroxisome. citrate synthase, peroxisomal (EC 2.3.3.16), encoded by CIT2.
- 3-oxohexacosanoyl-CoA + CoA → acetyl-CoA + tetracosanoyl-CoA in the peroxisome. acetyl-CoA C-acyltransferase (tetracosanoyl-CoA) (EC 2.3.1.16), encoded by POT1.
- 3-oxopalmitoyl-CoA + CoA → acetyl-CoA + myristoyl-CoA in the peroxisome. acetyl-CoA C-acyltransferase (myristoyl-CoA) (EC 2.3.1.16), encoded by POT1.
- 3-oxotetradecanoyl-CoA + CoA → acetyl-CoA + lauroyl-CoA in the peroxisome. acetyl-CoA C-acyltransferase (lauroyl-CoA) (EC 2.3.1.16), encoded by POT1.
- 3-oxodecanoyl-CoA + CoA → acetyl-CoA + octanoyl-CoA in the peroxisome. acetyl-CoA C-acyltransferase (octanoyl-CoA) (EC 2.3.1.16), encoded by POT1.
- 3-oxolauroyl-CoA + CoA → acetyl-CoA + decanoyl-CoA in the peroxisome. acetyl-CoA C-acyltransferase (decanoyl-CoA) (EC 2.3.1.16), encoded by POT1.
- acetate + ATP + CoA → acetyl-CoA + AMP + diphosphate in the nucleus. acetyl-CoA synthetase nuclear (EC 6.2.1.1), encoded by ACS2.
- 2-oxoglutarate + acetyl-CoA + H2O → CoA + H+ + homocitrate in the nucleus. homocitrate synthase (EC 2.3.3.14), encoded by LYS21 or LYS20.
- AMP + H+ + H2O → ammonium + IMP in the cytoplasm. adenosine monophosphate deaminase (EC 3.5.4.6), encoded by AMD1.
- acetaldehyde + H+ + NADH → ethanol + NAD in the mitochondrion. mitochondrial alcohol dehydrogenase (EC 1.1.1.1), encoded by ADH3.
- 2-methylbutanal + H+ + NADH → 2-methylbutanol + NAD in the mitochondrion. aldehyde dehydrogenase (2-methylbutanol, NAD) (EC 1.1.1.1), encoded by ADH3.
- H+ + NADH + phenylacetaldehyde → 2-phenylethanol + NAD in the mitochondrion. aldehyde dehydrogenase (2-phenylethanol, NAD) (EC 1.1.1.1), encoded by ADH3.
- H+ + NADPH + phenylacetaldehyde → 2-phenylethanol + NADP(+) in the cytoplasm. aldehyde dehydrogenase (2-phenylethanol, NADP) (EC 1.1.1.2), encoded by ADH7.
- acetaldehyde + H2O + NAD → acetate + 2 H+ + NADH in the mitochondrion. aldehyde dehydrogenase (acetylaldehyde, NAD) (EC 1.2.1.5), encoded by ALD4.
- H2O + indol-3-ylacetaldehyde + NAD → 2 H+ + indole-3-acetate + NADH in the mitochondrion. aldehyde dehydrogenase (indole-3-acetaldehyde, NAD) (EC 1.2.1.5), encoded by ALD4.
- 3-methylbutanal + H+ + NADH → isoamylol + NAD in the mitochondrion. aldehyde dehydrogenase (isoamyl alcohol, NAD) (EC 1.1.1.1), encoded by ADH3.
- H+ + isobutyraldehyde + NADH → isobutanol + NAD in the mitochondrion. aldehyde dehydrogenase (isobutyl alcohol, NAD) (EC 1.1.1.1), encoded by ADH3.
- H+ + indol-3-ylacetaldehyde + NADH → NAD + tryptophol in the mitochondrion. aldehyde dehydrogenase (tryptophol, NAD) (EC 1.1.1.1), encoded by ADH3.
- 4-aminobutanal + H2O + NAD → gamma-aminobutyrate + 2 H+ + NADH in the mitochondrion. Aminobutyraldehyde dehydrogenase (EC 1.2.1.5), encoded by ALD4.
- 4alpha-methylzymosterol + H+ + NADPH + oxygen → H2O + NADP(+) + zymosterol intermediate 1a in the cytoplasm. C-4 methyl sterol oxidase (EC 1.14.13.72), encoded by ERG25.
- H+ + NADPH + oxygen + zymosterol intermediate 1a → 2 H2O + NADP(+) + zymosterol intermediate 1b in the cytoplasm. C-4 methyl sterol oxidase (EC 1.14.13.72), encoded by ERG25.
- H+ + NADPH + oxygen + zymosterol intermediate 1b → H2O + NADP(+) + zymosterol intermediate 1c in the cytoplasm. C-4 methyl sterol oxidase (EC 1.14.13.72), encoded by ERG25.
- ergosta-5,7,22,24(28)-tetraen-3beta-ol + H+ + NADPH → ergosterol + NADP(+) in the endoplasmic reticulum. C-s24 sterol reductase (EC 1.3.1.71), encoded by ERG4.
- 1-(2-carboxyphenylamino)-1-deoxy-D-ribulose 5-phosphate + H+ → 1-C-(indol-3-yl)glycerol 3-phosphate + CO2 + H2O in the cytoplasm. indole-3-glycerol-phosphate synthase (EC 4.1.1.48, 4.1.3.27), encoded by TRP3.
- isocitrate + NADP(+) → 2-oxoglutarate + CO2 + NADPH in the peroxisome. isocitrate dehydrogenase (NADP+), peroxisomal (EC 1.1.1.42), encoded by IDP3.
- 2-oxoglutarate [peroxisome] + L-aspartate [peroxisome] + 8.6266e-07 prot_A0A0X8HUJ6 [cytoplasm] → L-glutamate [peroxisome] + oxaloacetate [peroxisome]. aspartate transaminase (No1), encoded by AAT2.
- 3-(4-hydroxyphenyl)pyruvate [peroxisome] + L-glutamate [peroxisome] + 4.1459e-07 prot_A0A0X8HUJ6 [cytoplasm] → 2-oxoglutarate [peroxisome] + L-tyrosine [peroxisome]. tyrosine transaminase (No1), encoded by AAT2.
- 2-oxoglutarate [peroxisome] + erythro-4-hydroxy-L-glutamic acid [peroxisome] + 8.6266e-07 prot_A0A0X8HUJ6 [cytoplasm] → 4-hydroxy-2-oxoglutarate [peroxisome] + L-glutamate [peroxisome]. L-erythro-4-hydroxyglutamate:2-oxoglutarate aminotransferase (No1), encoded by AAT2.
- L-glutamate [peroxisome] + oxaloacetate [peroxisome] + 4.8393e-07 prot_A0A0X8HUJ6 [cytoplasm] → 2-oxoglutarate [peroxisome] + L-aspartate [peroxisome]. aspartate transaminase (reversible) (No1), encoded by AAT2.
- L-allothreonine → acetaldehyde + L-glycine in the cytoplasm. L-allo-threonine aldolase (EC 4.1.2.48), encoded by GLY1.
- L-threonine → 2-oxobutanoate + ammonium in the cytoplasm. L-threonine deaminase (EC 4.3.1.17, 4.3.1.19), encoded by CHA1.
- H+ + NADH + oxygen + squalene → (S)-2,3-epoxysqualene + H2O + NAD in the endoplasmic reticulum. squalene epoxidase (NAD) (EC 1.14.14.17), encoded by ERG1.
- H+ + NADPH + oxygen + squalene → (S)-2,3-epoxysqualene + H2O + NADP(+) in the endoplasmic reticulum. squalene epoxidase (NADP) (EC 1.14.14.17), encoded by ERG1.
- 2 farnesyl diphosphate + H+ + NADPH → 2 diphosphate + NADP(+) + squalene in the cytoplasm. squalene synthase (EC 2.5.1.21), encoded by ERG9.
- ATP + H+ + sulphate → 5'-adenylyl sulfate + diphosphate in the cytoplasm. sulfate adenylyltransferase (EC 2.7.7.4), encoded by MET3.
- L-threonine → acetaldehyde + L-glycine in the cytoplasm. threonine aldolase (EC 4.1.2.48), encoded by GLY1.
- H+ + NADPH + acetoacetyl-ACP → NADP(+) + 3-hydroxybutanoyl-ACP in the mitochondrion. 3-oxoacyl-ACP reductase (3-hydroxybutanoyl-ACP) (EC 1.1.1.100), encoded by OAR1.
- H+ + NADPH + 3-oxo-hexanoyl-ACP → NADP(+) + 3-hydroxyhexanoyl-ACP in the mitochondrion. 3-oxoacyl-ACP reductase (3-hydroxyhexanoyl-ACP) (EC 1.1.1.100), encoded by OAR1.
- H+ + NADPH + 3-oxo-octanoyl-ACP → NADP(+) + 3-hydroxyoctanoyl-ACP in the mitochondrion. 3-oxoacyl-ACP reductase (3-hydroxyoctanoyl-ACP) (EC 1.1.1.100), encoded by OAR1.
- CoA + acetoacetyl-CoA → 2 acetyl-CoA in the peroxisome. acetyl-CoA C-acyltransferase (acetyl-CoA) (EC 2.3.1.16), encoded by POT1.
- CoA + 3-oxohexanoyl-CoA → acetyl-CoA + butanoyl-CoA in the peroxisome. acetyl-CoA C-acyltransferase (butanoyl-CoA) (EC 2.3.1.16), encoded by POT1.
- CoA + 3-oxooctanoyl-CoA → acetyl-CoA + hexanoyl-CoA in the peroxisome. acetyl-CoA C-acyltransferase (hexanoyl-CoA) (EC 2.3.1.16), encoded by POT1.
- CoA + 3-oxoicosanoyl-CoA → acetyl-CoA + stearoyl-CoA in the peroxisome. acetyl-CoA C-acyltransferase (stearoyl-CoA) (EC 2.3.1.16), encoded by POT1.
- CoA + 3-oxodocosanoyl-CoA → acetyl-CoA + icosanoyl-CoA in the peroxisome. acetyl-CoA C-acyltransferase (icosanoyl-CoA) (EC 2.3.1.16), encoded by POT1.
- CoA + 3-oxotetracosanoyl-CoA → acetyl-CoA + docosanoyl-CoA in the peroxisome. acetyl-CoA C-acyltransferase (docosanoyl-CoA) (EC 2.3.1.16), encoded by POT1.
- CoA + 3-oxo-cis-hexadec-9-enoyl-CoA → acetyl-CoA + cis-tetradec-7-enoyl-CoA in the peroxisome. acetyl-CoA C-acyltransferase (cis-tetradec-7-enoyl-CoA) (EC 2.3.1.16), encoded by POT1.
- CoA + 3-oxo-cis-tetradec-7-enoyl-CoA → acetyl-CoA + cis-dodec-5-enoyl-CoA in the peroxisome. acetyl-CoA C-acyltransferase (cis-dodec-5-enoyl-CoA) (EC 2.3.1.16), encoded by POT1.
- CoA + 3-oxo-cis-dodec-5-enoyl-CoA → acetyl-CoA + cis-dec-3-enoyl-CoA in the peroxisome. acetyl-CoA C-acyltransferase (cis-dec-3-enoyl-CoA) (EC 2.3.1.16), encoded by POT1.
- CoA + 3-oxo-cis-octadec-9-enoyl-CoA → acetyl-CoA + cis-hexadec-7-enoyl-CoA in the peroxisome. acetyl-CoA C-acyltransferase (cis-hexadec-7-enoyl-CoA) (EC 2.3.1.16), encoded by POT1.
- CoA + 3-oxo-cis-hexadec-7-enoyl-CoA → acetyl-CoA + cis-tetradec-5-enoyl-CoA in the peroxisome. acetyl-CoA C-acyltransferase (cis-tetradec-5-enoyl-CoA) (EC 2.3.1.16), encoded by POT1.
- CoA + 3-oxo-cis-tetradec-5-enoyl-CoA → acetyl-CoA + cis-dodec-3-enoyl-CoA in the peroxisome. acetyl-CoA C-acyltransferase (cis-dodec-3-enoyl-CoA) (EC 2.3.1.16), encoded by POT1.
- D-erythrose 4-phosphate [mitochondrion] + H2O [mitochondrion] + phosphoenolpyruvate [mitochondrion] + 2.2769e-06 prot_A0A109UZ91 [cytoplasm] → 7-phospho-2-dehydro-3-deoxy-D-arabino-heptonic acid [mitochondrion] + phosphate [mitochondrion]. 2-deoxy-D-arabino-heptulosonate 7-phosphate synthetase (No1), encoded by ARO3.
- (2S)-2-isopropyl-3-oxosuccinate [mitochondrion] + H+ [mitochondrion] + 2.2474e-07 prot_A0A0X8HUY9 [cytoplasm] → 4-methyl-2-oxopentanoate [mitochondrion] + CO2 [mitochondrion]. 2-oxo-4-methyl-3-carboxypentanoate decarboxylation (No1), encoded by BAT1.
- AMP + ATP → pmet_r_0148 in the cytoplasm. adenylate kinase (arm), encoded by FAP7 or ADK1.
- pmet_r_0148 + 5.5556e-06 prot_A0A0X8HV61 → 2 ADP in the cytoplasm. adenylate kinase (No1), encoded by FAP7.
- pmet_r_0148 + 5.5556e-06 prot_A0A0X8HWX9 → 2 ADP in the cytoplasm. adenylate kinase (No2), encoded by ADK1.
- H+ + NADH + phenylacetaldehyde + 8.0515e-06 prot_A0A0X8HV18 → 2-phenylethanol + NAD in the cytoplasm. aldehyde dehydrogenase (2-phenylethanol, NAD) (No1), encoded by SFA1.
- 2 hydrogen peroxide [peroxisome] + 3.268e-10 prot_A0A0X8HW29 [cytoplasm] → 2 H2O [peroxisome] + oxygen [peroxisome]. catalase (No1), encoded by CTA1.
- formaldehyde + glutathione + NAD + 0.0010404 prot_A0A0X8HV18 → H+ + NADH + S-formylglutathione in the cytoplasm. formaldehyde dehydrogenase (No1), encoded by SFA1.
- ATP + D-fructose + 4.9781e-06 prot_A0A0X8HVU3 → ADP + D-fructose 6-phosphate + H+ in the cytoplasm. hexokinase (D-fructose:ATP) (No1), encoded by HXK2.
- ATP + D-glucose + 4.9781e-06 prot_A0A0X8HVU3 → ADP + D-glucose 6-phosphate + H+ in the cytoplasm. hexokinase (D-glucose:ATP) (No1), no gene assigned.
- ATP + D-mannose + 4.9781e-06 prot_A0A0X8HVU3 → ADP + D-mannose 6-phosphate + H+ in the cytoplasm. hexokinase (D-mannose:ATP) (No1), encoded by HXK2.
- 1-pyrroline-3-hydroxy-5-carboxylic acid + 2 H+ + NADPH + 4.0026e-07 prot_A0A0X8HW33 → L-proline + NADP(+) in the cytoplasm. L-hydroxyproline reductase (NADP) (No1), encoded by PRO3.
- L-threonine [mitochondrion] + 9.6787e-07 prot_A0A109UYD6 [cytoplasm] → 2-oxobutanoate [mitochondrion] + ammonium [mitochondrion]. L-threonine deaminase (No1), encoded by ILV1.
- 2-oxobutanoate + H+ + pyruvate → (S)-2-acetyl-2-hydroxybutanoate + CO2 in the mitochondrion. 2-aceto-2-hydroxybutanoate synthase (EC 2.2.1.6), encoded by (ILV6 and ILV2) or ILV2.
- (S)-2-acetyl-2-hydroxybutanoate [mitochondrion] + H+ [mitochondrion] + NADPH [mitochondrion] + 0.00028345 prot_A0A109UZP0 [cytoplasm] → (2R,3R)-2,3-dihydroxy-3-methylpentanoate [mitochondrion] + NADP(+) [mitochondrion]. ketol-acid reductoisomerase (2-aceto-2-hydroxybutanoate) (No1), encoded by ILV5.
- (2R,3R)-2,3-dihydroxy-3-methylpentanoate → (S)-3-methyl-2-oxopentanoate + H2O in the mitochondrion. dihydroxy-acid dehydratase (2,3-dihydroxy-3-methylpentanoate) (EC 4.2.1.9), encoded by ILV3.
- (S)-2,3-epoxysqualene + 7.6947e-07 prot_A0A109UY79 → lanosterol in the cytoplasm. lanosterol synthase (No1), encoded by ERG7.
- 2 H+ + lanosterol + 3 NADPH + 3 oxygen + 8.1699e-05 prot_A0A0X8HSC9 + 8.1699e-05 prot_A0A125RE21 → 4,4-dimethyl-5alpha-cholesta-8,14,24-trien-3beta-ol + formate + 4 H2O + 3 NADP(+) in the cytoplasm. cytochrome P450 lanosterol 14-alpha-demethylase (NADP) (No1), encoded by ERG11 and NCP1.
- 4,4-dimethyl-5alpha-cholesta-8,14,24-trien-3beta-ol + H+ + NADPH → 14-demethyllanosterol + NADP(+) in the cytoplasm. C-14 sterol reductase (EC 1.3.1.70), encoded by ERG24.
- 14-demethyllanosterol + 3 H+ + 3 NADPH + 3 oxygen → 4beta-methylzymosterol-4alpha-carboxylic acid + 4 H2O + 3 NADP(+) in the cytoplasm. C-4 sterol methyl oxidase (4,4-dimethylzymosterol) (EC 1.14.13.72), encoded by ERG25.
- 4beta-methylzymosterol-4alpha-carboxylic acid + NAD → 3-dehydro-4-methylzymosterol + CO2 + H+ + NADH in the cytoplasm. C-3 sterol dehydrogenase (4-methylzymosterol) (EC 1.1.1.170), encoded by ERG26.
- ATP + dADP + 1.0522e-06 prot_A0A0X8HSU1 → ADP + dATP in the cytoplasm. nucleoside diphosphate kinase (No1), encoded by YNK1.
- ATP + dCDP + 1.0522e-06 prot_A0A0X8HSU1 → ADP + dCTP in the cytoplasm. nucleoside diphosphate kinase (No1), encoded by YNK1.
- ATP + dGDP + 1.0522e-06 prot_A0A0X8HSU1 → ADP + dGTP in the cytoplasm. nucleoside diphosphate kinase (No1), encoded by YNK1.
- ATP + dTDP + 2.0886e-05 prot_A0A0X8HSU1 → ADP + dTTP in the cytoplasm. nucleoside diphosphate kinase (No1), encoded by YNK1.
- ATP + GDP + 1.0522e-06 prot_A0A0X8HSU1 → ADP + GTP in the cytoplasm. nucleoside diphosphate kinase (No1), encoded by YNK1.
- ATP + IDP + 1.0522e-06 prot_A0A0X8HSU1 → ADP + ITP in the cytoplasm. nucleoside diphosphate kinase (No1), encoded by YNK1.
- ATP + UDP + 1.0522e-06 prot_A0A0X8HSU1 → ADP + UTP in the cytoplasm. nucleoside-diphosphate kinase (ATP:UDP) (No1), encoded by YNK1.
- 1-pyrroline-5-carboxylate + 2 H+ + NADPH + 4.0026e-07 prot_A0A0X8HW33 → L-proline + NADP(+) in the cytoplasm. pyrroline-5-carboxylate reductase (No1), encoded by PRO3.
- CoA [mitochondrion] + NAD [mitochondrion] + pyruvate [mitochondrion] + 3.9739e-06 prot_A0A0X8HRS7 [cytoplasm] + 3.9739e-06 prot_A0A0X8HVB7 [cytoplasm] + 3.9739e-06 prot_A0A109UY64 [cytoplasm] + 3.9739e-06 prot_A0A120K1D0 [cytoplasm] + 3.9739e-06 prot_A0A120K1W3 [cytoplasm] → acetyl-CoA [mitochondrion] + CO2 [mitochondrion] + NADH [mitochondrion]. pyruvate dehydrogenase (No1), encoded by PDB1 and PDA1 and LPD1 and PDX1 and LAT1.
- S-adenosyl-L-methionine + zymosterol + 0.025253 prot_A0A0X8HUF0 → fecosterol + H+ + S-adenosyl-L-homocysteine in the cytoplasm. S-adenosyl-methionine delta-24-sterol-c-methyltransferase (No1), encoded by ERG6.
- 4-hydroxybenzoate + nonaprenyl diphosphate → diphosphate + 2 H+ + nonaprenyl 4-hydroxybenzoate in the cytoplasm. CAAX farnesyltransferase (EC 2.5.1.58), encoded by RAM1 and RAM2.
- diphosphate + 2 H+ + nonaprenyl 4-hydroxybenzoate → 4-hydroxybenzoate + nonaprenyl diphosphate in the cytoplasm. CAAX farnesyltransferase (reversible) (EC 2.5.1.58), encoded by RAM1 and RAM2.
- malonyl-CoA + ACP1 → carboxyacetyl-ACP + CoA in the mitochondrion. malonyl-CoA-ACP transacylase (EC 2.3.1.39), encoded by ACP1 and MCT1.
- carboxyacetyl-ACP + CoA → malonyl-CoA + ACP1 in the mitochondrion. malonyl-CoA-ACP transacylase (reversible) (EC 2.3.1.39), encoded by ACP1 and MCT1.
- L-serine [mitochondrion] + THF [mitochondrion] + 1.8519e-05 prot_A0A109UVA6 [cytoplasm] → 5,10-methylenetetrahydrofolate [mitochondrion] + H2O [mitochondrion] + L-glycine [mitochondrion]. glycine hydroxymethyltransferase (No1), encoded by SHM1.
- 5,10-methylenetetrahydrofolate [mitochondrion] + H2O [mitochondrion] + L-glycine [mitochondrion] + 1.7581e-05 prot_A0A109UVA6 [cytoplasm] → L-serine [mitochondrion] + THF [mitochondrion]. glycine hydroxymethyltransferase (reversible) (No1), encoded by SHM1.
- ATP [mitochondrion] + CoA [mitochondrion] + itaconate [mitochondrion] + 4.7241e-06 prot_A0A0X8HRV1 [cytoplasm] + 4.7241e-06 prot_A0A120K2M5 [cytoplasm] → ADP [mitochondrion] + itaconyl-CoA [mitochondrion] + phosphate [mitochondrion]. itaconate-CoA ligase (ADP-forming) (No1), encoded by LSC2 and LSC1.
- ADP [mitochondrion] + itaconyl-CoA [mitochondrion] + phosphate [mitochondrion] + 1.2626e-05 prot_A0A0X8HRV1 [cytoplasm] + 1.2626e-05 prot_A0A120K2M5 [cytoplasm] → ATP [mitochondrion] + CoA [mitochondrion] + itaconate [mitochondrion]. itaconate-CoA ligase (ADP-forming) (reversible) (No1), encoded by LSC2 and LSC1.
- ATP + dIDP + 1.0522e-06 prot_A0A0X8HSU1 → ADP + dITP in the cytoplasm. nucleoside diphosphate kinase (No1), encoded by YNK1.
- ADP + dITP + 2.0886e-05 prot_A0A0X8HSU1 → ATP + dIDP in the cytoplasm. nucleoside diphosphate kinase (reversible) (No1), encoded by YNK1.
- ATP + dUDP + 1.0522e-06 prot_A0A0X8HSU1 → ADP + dUTP in the cytoplasm. nucleoside diphosphate kinase (No1), encoded by YNK1.
- ADP + dUTP + 2.0886e-05 prot_A0A0X8HSU1 → ATP + dUDP in the cytoplasm. nucleoside diphosphate kinase (reversible) (No1), encoded by YNK1.